Organism: Brachypodius melanocephalos. Proteins placed by automatic annotation (unreviewed entries).

Member: ribonucleoside-diphosphate reductase (EC 1.17.4.1). Genes: Rrm1_0 (BRAATR_R04067, A0A7K7ML49)
  a 2'-deoxyribonucleoside 5'-diphosphate + [thioredoxin]-disulfide + H2O = a ribonucleoside 5'-diphosphate + [thioredoxin]-dithiol [RHEA:23252]

Pathway: DNA replication (genetic information processing) in Brachypodius melanocephalos.
